Organism: Sphingomonas naasensis. Proteins placed by automatic annotation (unreviewed entries).

Sub-pathway: XMP from IMP
Step 1 of 1: IMP dehydrogenase (EC 1.1.1.205). Genes: guaB (E5A74_05670, A0A4S1WM02)
  IMP + NAD(+) + H2O = XMP + NADH + H(+) [RHEA:11708]

Pathway: XMP biosynthesis via de novo pathway (purine metabolism) in Sphingomonas naasensis.
